Biotin biosynthesis in Pseudodonghicola xiamenensis

Class: Cofactor biosynthesis. Proteins placed by automatic annotation (unreviewed entries).

Sub-pathway: biotin from 7,8-diaminononanoate
Step 2 of 2: biotin synthase (EC 2.8.1.6). Genes: bioB (GCM10010961_44290, A0A8J3HDG4)
  (4R,5S)-dethiobiotin + (sulfur carrier)-SH + 2 reduced [2Fe-2S]-[ferredoxin] + 2 S-adenosyl-L-methionine = (sulfur carrier)-H + biotin + 2 5'-deoxyadenosine + 2 L-methionine + 2 oxidized [2Fe-2S]-[ferredoxin] [RHEA:22060]
